Base excision repair - Mycobacterium leprae TN
KEGG pathway mle03410
Organism: Mycobacterium leprae TN (Prokaryotes > Bacteria > Actinomycetota > Mycobacterium)
The steps and any description are KEGG's general ones. This genome's genes are matched to them by orthology.
Only part of this genome's gene assignments is listed here.
Class: Genetic Information Processing > Replication and repair

[Genes]
ML1889: putataive endonuclease IV (apurinase) [K01151; EC 3.1.21.2]
tagA (ML1066): DNA-3-methyladenine glycosidase I [K01246; EC 3.2.2.20]
ligA (ML1705): DNA ligase [K01972; EC 6.5.1.2]
polA (ML1381): DNA polymerase I [K02335; EC 2.7.7.7]
mutY (ML1920): probable DNA glycosylase [K03575; EC 3.2.2.31]
ung (ML1675): uracil-DNA glycosylase [K03648; EC 3.2.2.27]
ML1351: possible 3-methylpurine DNA glycosylase [K03652; EC 3.2.2.21]
fpg (ML1658): formamidopyrimidine-DNA glycosylase [K10563; EC 3.2.2.23, 4.2.99.18]
nth (ML2301): putative endonuclease III [K10773; EC 3.2.2.-, 4.2.99.18]
ML1105: conserved hypothetical protein. [K21929; EC 3.2.2.27]
